S-adenosylmethioninamine biosynthesis in Dictyostelium purpureum

Class: Amine and polyamine biosynthesis. Proteins placed by automatic annotation (unreviewed entries).

Sub-pathway: S-adenosylmethioninamine from S-adenosyl-L-methionine
Step 1 of 1: adenosylmethionine decarboxylase (EC 4.1.1.50). Genes: DICPUDRAFT_50446 (F0ZYF8)
  S-adenosyl-L-methionine + H(+) = S-adenosyl 3-(methylsulfanyl)propylamine + CO2 [RHEA:15981]
